EMBL GEMs Nitrosomonas halophila Nm1: Citric Acid Cycle
Organism: Nitrosomonas halophila Nm1
11 reactions and 17 genes.
The model file names no subsystems; reactions are grouped by the subsystem or pathway that their identifiers have in BiGG, VMH, KEGG or MetaCyc, so a group may be only a fragment of its pathway.

1. Oxoglutarate dehydrogenase (dihydrolipoamide S-succinyltransferase) (AKGDb), EC 2.3.1.61
   CoA + S Succinyldihydrolipoamide -> Succinyl-CoA + Dihydrolipoamide  (cytosol)
   Genes: WP_090411994.1

2. Succinyl-CoA synthetase (ADP-forming) (SUCOAS), EC 6.2.1.5
   ATP + CoA + Succinate <-> ADP + Phosphate + Succinyl-CoA  (cytosol)
   Genes: (WP_090413233.1 and WP_090413235.1) or (WP_090413762.1 and WP_090413763.1)

3. Fumarase (FUM), EC 4.2.1.2
   Fumarate + H2O <-> L-Malate  (cytosol)
   Genes: WP_090414828.1

4. Malate dehydrogenase (MDH), EC 1.1.1.37
   L-Malate + NAD+ <-> H+ + NADH + Oxaloacetate  (cytosol)
   Genes: WP_090413886.1

5. Citrate synthase (CS), EC 2.3.3.3
   Acetyl-CoA + H2O + Oxaloacetate -> Citrate + CoA + H+  (cytosol)
   Genes: WP_090411990.1

6. Aconitase (ACONT), EC 4.2.1.3
   Citrate <-> Isocitrate  (cytosol)
   Genes: WP_090413767.1

7. Aconitase (half-reaction B, Isocitrate hydro-lyase) (ACONTb), EC 4.2.1.3
   Cis-Aconitate + H2O <-> Isocitrate  (cytosol)
   Genes: WP_090413767.1

8. Isocitrate dehydrogenase (NADP) (ICDHyr), EC 1.1.1.42
   Isocitrate + NADP+ <-> 2-Oxoglutarate + CO2 + NADPH  (cytosol)
   Genes: WP_090412771.1

9. 2-Oxogluterate dehydrogenase (AKGDH), EC 2.3.1.61
   2-Oxoglutarate + CoA + NAD+ -> CO2 + NADH + Succinyl-CoA  (cytosol)
   Genes: (WP_090411992.1 and WP_090411994.1 and WP_090412201.1) or (WP_090411992.1 and WP_090411994.1 and WP_090412286.1)

10. Aconitase (half-reaction A, Citrate hydro-lyase) (ACONTa), EC 4.2.1.3
   Citrate <-> Cis-Aconitate + H2O  (cytosol)
   Genes: WP_090413767.1

11. Succinate dehydrogenase (SUCD1), EC 1.3.5.1
   FADH2 + Fumarate -> FAD + Succinate  (cytosol)
   Genes: WP_090411985.1 and WP_090414975.1 and WP_090414976.1 and WP_090414978.1

Genes: WP_090413767.1, WP_090411994.1, WP_090411992.1, WP_090412201.1, WP_090412286.1, WP_090411990.1, WP_090414828.1, WP_090412771.1, WP_090413886.1, WP_090411985.1, WP_090414975.1, WP_090414976.1, WP_090414978.1, WP_090413233.1, WP_090413235.1, WP_090413762.1, WP_090413763.1